AGORA2 Edwardsiella tarda FL95 01: Tryptophan metabolism
Organism: Edwardsiella tarda FL95 01
10 reactions and 7 genes.

reaction | equation | compartment | EC | gene rule | PMID
ACACT1r: Acetyl Coenzyme A C-Acetyltransferase | 2 Acetyl-CoA <=> Acetoacetyl-CoA + CoA | cytosol | 2.3.1.9 | Edwardsiella_tarda_FL95_01__.RAST.CDS.1385 or Edwardsiella_tarda_FL95_01__.RAST.CDS.1385 | -
ANS: anthranilate synthase | chorismate + L-glutamine => anthranilate + L-glutamate + H+ + Pyruvate | cytosol | 4.1.3.27 | Edwardsiella_tarda_FL95_01__.RAST.CDS.1921 and Edwardsiella_tarda_FL95_01__.RAST.CDS.1920 | -
ANPRT: anthranilate phosphoribosyltransferase | anthranilate + 5-Phospho-alpha-D-ribose 1-diphosphate => Diphosphate + N-(5-Phospho-D-ribosyl)anthranilate | cytosol | 2.4.2.18 | Edwardsiella_tarda_FL95_01__.RAST.CDS.1922 | -
PRAI: phosphoribosylanthranilate isomerase | N-(5-Phospho-D-ribosyl)anthranilate <=> 1-(2-Carboxyphenylamino)-1-deoxy-D-ribulose 5-phosphate | cytosol | 5.3.1.24 | Edwardsiella_tarda_FL95_01__.RAST.CDS.1923 | -
IGPS: indole-3-glycerol-phosphate synthase | 1-(2-Carboxyphenylamino)-1-deoxy-D-ribulose 5-phosphate + H+ => C-(3-Indolyl)-glycerol 3-phosphate + CO2 + H2O | cytosol | 4.1.1.48 | Edwardsiella_tarda_FL95_01__.RAST.CDS.1923 | -
TRPS1: tryptophan synthase (indoleglycerol phosphate) | C-(3-Indolyl)-glycerol 3-phosphate + L-serine => Glyceraldehyde 3-phosphate + H2O + L-tryptophan | cytosol | 4.2.1.20 | Edwardsiella_tarda_FL95_01__.RAST.CDS.1924 and Edwardsiella_tarda_FL95_01__.RAST.CDS.1925 | -
TRPS3r: (1S,2R)-1-C-(indol-3-yl)glycerol 3-phosphate | C-(3-Indolyl)-glycerol 3-phosphate <=> Glyceraldehyde 3-phosphate + Indole | cytosol | 4.2.1.20 | Edwardsiella_tarda_FL95_01__.RAST.CDS.1924 and Edwardsiella_tarda_FL95_01__.RAST.CDS.1925 | -
TRPS2: tryptophan synthase (indole) | Indole + L-serine => H2O + L-tryptophan | cytosol | 4.2.1.122, 4.2.1.20 | Edwardsiella_tarda_FL95_01__.RAST.CDS.1924 and Edwardsiella_tarda_FL95_01__.RAST.CDS.1925 | -
TRPAS2i: Tryptophanase (L-tryptophan) irreversible | H2O + L-tryptophan => Indole + Ammonium + Pyruvate | cytosol | - | - | -
ANS2: anthranilate synthase 2 | chorismate + Ammonium => anthranilate + H2O + H+ + Pyruvate | cytosol | 4.1.3.27 | Edwardsiella_tarda_FL95_01__.RAST.CDS.1921 and Edwardsiella_tarda_FL95_01__.RAST.CDS.1920 | -